Organism: Avicennia marina
Source: MapMan bin assignment (PLAZA 5.0)

Genes assigned to this bin (1):
- MSTRG.24057

MapMan bin: Photosynthesis > photophosphorylation > photosystem II > assembly > psbJ/psbN-translation activator (LPE1)
Identifier: 1.1.1.3.20
Parent bin: Photosynthesis > photophosphorylation > photosystem II > assembly
